Flagellar assembly - Candidatus Methylomirabilis oxygeniifera
KEGG pathway mox02040
Organism: Candidatus Methylomirabilis oxygeniifera (Prokaryotes > Bacteria > Bacteria incertae sedis > Methylomirabilis)
The steps and any description are KEGG's general ones. This genome's genes are matched to them by orthology.
Class: Cellular Processes > Cell motility

[Genes]
- DAMO_1757: conserved protein of unknown function [K02408]
- fliF (DAMO_1756): Flagellar basal body M-ring protein [K02409]
- fliG (DAMO_1755): Flagellar motor switch protein fliG [K02410]
- DAMO_1754: putative Flagellar assembly protein flih [K02411]
- fliI (DAMO_1753): flagellum-specific ATP synthase [K02412; EC 7.4.2.8]
- DAMO_1752: putative Flagellar biosynthesis chaperone [K02413]
- DAMO_1743: putative Flagellar basal body-associated protein FliL [K02415]
- DAMO_1742: putative Flagellar motor switch protein fliM [K02416]
- DAMO_1741: putative Flagellar motor switch phosphatase fliY (CheY-P phosphatase fliY) (Flagellar motor switch protein fliY) [K02417]
- DAMO_1740: protein of unknown function [K02418]
- fliP (DAMO_1739): Flagellar transport protein FliP [K02419]
- fliQ (DAMO_1738): Flagellar biosynthetic protein fliQ [K02420]
- DAMO_1737: putative Flagellar biosynthetic protein fliR [K02421]
- flhA (DAMO_1735): Flagellar biosynthesis protein flhA [K02400]
- flhB (DAMO_1736): Flagellar biosynthetic protein FlhB [K02401]
- DAMO_1810: protein of unknown function [K02386]
- DAMO_1759: putative Flagellar basal-body rod protein flgB [K02387]
- flgC (DAMO_1758): flagellar basal-body rod protein FlgC (cell-proximal rod protein) [K02388]
- DAMO_1748: putative basal-body rod modification protein flgD [K02389]
- DAMO_1749: protein of unknown function [K02389]
- DAMO_1747: putative Flagellar hook protein flgE [K02390]
- FlgE (DAMO_1812): Flagellar basal body and hook proteins [K02391]
- flgG (DAMO_1811): Flagellar basal-body rod protein flgG (Distal rod protein) [K02392]
- DAMO_1809: Flagellar L-ring protein (Basal body L-ring protein) (fragment) [K02393]
- flgI (DAMO_1808): Flagellar P-ring protein (basal body P-ring protein) [K02394]
- DAMO_1807: protein of unknown function [K02395]
- DAMO_1804: putative Flagellar hook-associated protein 1 (HAP1) [K02396]
- DAMO_1802: putative Flagellar hook-associated protein 3 [K02397]
- DAMO_1777: putative flagellin [K02406]
- DAMO_1775: protein of unknown function [K02407]
- DAMO_1776: conserved protein of unknown function [K02422]
- DAMO_1764: Chemotaxis protein [K02556]
- DAMO_1818: MotA/TolQ/ExbB proton channel precursor [K02556]
- DAMO_1765: Outer membrane protein, OmpA/MotB family [K02557]
- DAMO_1817: protein of unknown function [K02557]
- DAMO_1806: putative FlgM family protein [K02398]
- rpoS (DAMO_2066): RNA polymerase sigma factor RpoS [K03086]
- rpoD (DAMO_2755): RNA polymerase sigma factor rpoD (Sigma-80) [K03086]
- rpoN (DAMO_1190): RNA polymerase sigma-54 factor [K03092]
- DAMO_1732: RNA polymerase sigma factor whiG (modular protein) [K02405]
